Pathway: Carbapenem biosynthesis - Vibrio paracholerae
KEGG pathway vpl00332
Organism: Vibrio paracholerae (Prokaryotes > Bacteria > other Gammaproteobacteria > Vibrio)
Genes are placed on KEGG's reference pathway by orthology. The organism may not use every step.
Class: Metabolism > Biosynthesis of other secondary metabolites

Carbapenems are broad-spectrum beta-lactam antibiotics, which are often considered as the antibiotics of last resort. A naturally occurring carbapenem, thienamycin, was first discovered in Streptomyces cattleya. This diagram shows how a simple carbapenem, carbapenem-3-carboxylate, is synthesized from malonyl-CoA and pyrroline-5-carboxylate. For structurally complex carbapenems, such as thienamycin, olivanic acid, epi-thienamycin and carbapenems of the OA-6129 group, uncertainty remains about the mechanism and timing for the inversion of the C-5 carbapenam bridgehead, the desaturation of the C-2/C-3 bond and the attachment of the C-2 and C-6 side chains.

Reactions
L-Glutamate => L-Glutamyl 5-phosphate. ATP + L-Glutamate <=> ADP + L-Glutamyl 5-phosphate (R00239, EC 2.7.2.11). Catalysed by glutamate 5-kinase: proB (SA104470976_00538).
L-Glutamyl 5-phosphate => L-Glutamate 5-semialdehyde. L-Glutamate 5-semialdehyde + Orthophosphate + NADP+ <=> L-Glutamyl 5-phosphate + NADPH + H+ (R03313, EC 1.2.1.41). Catalysed by glutamate-5-semialdehyde dehydrogenase: proA (SA104470976_00539).
